Carbon fixation in photosynthetic organisms - Alnus glutinosa (common alder)
KEGG pathway aglu00710
Organism: Alnus glutinosa (common alder) (Eukaryotes > Plants > Eudicots > Birch family)
Projected from a reference pathway through KEGG orthologs, so not all of it need apply to this organism.
Class: Metabolism > Energy metabolism

## C4-dicarboxylic acid cycle, NAD - malic enzyme type (module M00171, complete in this genome)
(1) Phosphoenolpyruvate => Oxaloacetate. Orthophosphate + Oxaloacetate <=> H2O + Phosphoenolpyruvate + CO2 (R00345, EC 4.1.1.31). Catalysed by phosphoenolpyruvate carboxylase: 133861176, 133870466, 133876523.
(2) Oxaloacetate <=> L-Aspartate. L-Aspartate + 2-Oxoglutarate <=> Oxaloacetate + L-Glutamate (R00355, EC 2.6.1.1). Catalysed by aspartate aminotransferase, cytoplasmic: 133870818; aspartate aminotransferase, mitochondrial: 133861295, 133874113, 133874307.
(3) L-Aspartate <=> Oxaloacetate. Reaction R00355 (133870818, 133861295, 133874113, 133874307), as in step 2 of module M00171.
(4) Oxaloacetate => (S)-Malate. (S)-Malate + NAD+ <=> Oxaloacetate + NADH + H+ (R00342, EC 1.1.1.37). Catalysed by malate dehydrogenase: 133873837, 133879750, 133880645; malate dehydrogenase: 133851576, 133875216, 133875285.
(5) (S)-Malate => Pyruvate. (S)-Malate + NAD+ <=> Pyruvate + CO2 + NADH + H+ (R00214, EC 1.1.1.39). Catalysed by malate dehydrogenase (decarboxylating): 133863621, 133880048.
(6) Pyruvate <=> L-Alanine. L-Alanine + 2-Oxoglutarate <=> Pyruvate + L-Glutamate (R00258, EC 2.6.1.2). Catalysed by alanine transaminase: 133863830; glutamate--glyoxylate aminotransferase: 133866149.
(7) L-Alanine <=> Pyruvate. Reaction R00258 (133863830, 133866149), as in step 6 of module M00171.
(8) Pyruvate => Phosphoenolpyruvate. ATP + Pyruvate + Orthophosphate <=> AMP + Phosphoenolpyruvate + Diphosphate (R00206, EC 2.7.9.1). Catalysed by pyruvate, orthophosphate dikinase: 133881637.

## C4-dicarboxylic acid cycle, NADP - malic enzyme type (module M00172, complete in this genome)
(1) Phosphoenolpyruvate => Oxaloacetate. Reaction R00345 (133861176, 133870466, 133876523), as in step 1 of module M00171.
(2) Oxaloacetate => (S)-Malate. (S)-Malate + NADP+ <=> Oxaloacetate + NADPH + H+ (R00343, EC 1.1.1.82). Catalysed by malate dehydrogenase (NADP+): 133863479.
(3) (S)-Malate <=> Pyruvate + CO2. (S)-Malate + NADP+ <=> Pyruvate + CO2 + NADPH + H+ (R00216, EC 1.1.1.40). Catalysed by malate dehydrogenase (oxaloacetate-decarboxylating)(NADP+): 133856626, 133863002, 133871046.
(4) Pyruvate => Phosphoenolpyruvate. Reaction R00206 (133881637), as in step 8 of module M00171.

## Reductive pentose phosphate cycle (Calvin cycle) (module M00165, partly present)
(1) CO2 + D-Ribulose 1,5-bisphosphate => 3-Phospho-D-glycerate. D-Ribulose 1,5-bisphosphate + CO2 + H2O <=> 2 3-Phospho-D-glycerate (R00024, EC 4.1.1.39). Catalysed by ribulose-bisphosphate carboxylase small chain: 133859255, 133867266, 133871849.
(2) 3-Phospho-D-glycerate => 3-Phospho-D-glyceroyl phosphate. ATP + 3-Phospho-D-glycerate <=> ADP + 3-Phospho-D-glyceroyl phosphate (R01512, EC 2.7.2.3). Catalysed by phosphoglycerate kinase: 133872929, 133874855, 133874935.
(3) 3-Phospho-D-glyceroyl phosphate => D-Glyceraldehyde 3-phosphate. D-Glyceraldehyde 3-phosphate + Orthophosphate + NAD+ <=> 3-Phospho-D-glyceroyl phosphate + NADH + H+ (R01061, EC 1.2.1.12). Catalysed by glyceraldehyde 3-phosphate dehydrogenase (phosphorylating): 133859975, 133865269, 133874840, 133875421, 133875422. Alternatively: D-Glyceraldehyde 3-phosphate + Orthophosphate + NADP+ <=> 3-Phospho-D-glyceroyl phosphate + NADPH + H+ (R01063, EC 1.2.1.13). Catalysed by glyceraldehyde-3-phosphate dehydrogenase (NADP+) (phosphorylating): 133860630, 133863443, 133871912.
(4) D-Glyceraldehyde 3-phosphate <=> Glycerone phosphate (R01015, EC 5.3.1.1). Catalysed by triosephosphate isomerase (TIM): 133864237, 133878504, 133881948, 133882253.
(5) D-Glyceraldehyde 3-phosphate + Glycerone phosphate => D-Fructose 1,6-bisphosphate. D-Fructose 1,6-bisphosphate <=> Glycerone phosphate + D-Glyceraldehyde 3-phosphate (R01068, EC 4.1.2.13). Catalysed by fructose-bisphosphate aldolase, class I: 133852479, 133872467, 133874849, 133882868.
(6) D-Fructose 1,6-bisphosphate => D-Fructose 6-phosphate. D-Fructose 1,6-bisphosphate + H2O <=> D-Fructose 6-phosphate + Orthophosphate (R00762, EC 3.1.3.11). Catalysed by fructose-1,6-bisphosphatase I: 133866851, 133871321, 133872321, 133873390, 133874067, 133881973.
(7) D-Fructose 6-phosphate + D-Glyceraldehyde 3-phosphate <=> D-Erythrose 4-phosphate + D-Xylulose 5-phosphate (R01067, EC 2.2.1.1). Catalysed by transketolase: 133862336.
(8) D-Erythrose 4-phosphate + Glycerone phosphate => Sedoheptulose 1,7-bisphosphate. Sedoheptulose 1,7-bisphosphate <=> Glycerone phosphate + D-Erythrose 4-phosphate (R01829, EC 4.1.2.13). Catalysed by fructose-bisphosphate aldolase, class I: 133852479, 133872467, 133874849, 133882868.
(9) From the product of step 7: D-Erythrose 4-phosphate + D-Fructose 6-phosphate => Sedoheptulose 7-phosphate + D-Glyceraldehyde 3-phosphate. Sedoheptulose 7-phosphate + D-Glyceraldehyde 3-phosphate <=> D-Erythrose 4-phosphate + D-Fructose 6-phosphate (R08575, EC 2.2.1.2). Catalysed by transaldolase: 133854951, 133863684.
(10) From the product of step 8: Sedoheptulose 1,7-bisphosphate => Sedoheptulose 7-phosphate. Sedoheptulose 1,7-bisphosphate + H2O <=> Sedoheptulose 7-phosphate + Orthophosphate (R01845, EC 3.1.3.37). Catalysed by sedoheptulose-bisphosphatase: 133862753.
(11) Sedoheptulose 7-phosphate + D-Glyceraldehyde 3-phosphate <=> D-Ribose 5-phosphate + D-Xylulose 5-phosphate (R01641, EC 2.2.1.1). Catalysed by transketolase: 133862336.
(12) D-Ribose 5-phosphate <=> D-Ribulose 5-phosphate (R01056, EC 5.3.1.6). Catalysed by ribose 5-phosphate isomerase A: 133860324, 133864048, 133876466.
(13) From the product of step 11: D-Xylulose 5-phosphate => D-Ribulose 5-phosphate. D-Ribulose 5-phosphate <=> D-Xylulose 5-phosphate (R01529, EC 5.1.3.1). Catalysed by ribulose-phosphate 3-epimerase: 133875535.
(14) D-Ribulose 5-phosphate => D-Ribulose 1,5-bisphosphate. ATP + D-Ribulose 5-phosphate <=> ADP + D-Ribulose 1,5-bisphosphate (R01523, EC 2.7.1.19). Catalysed by phosphoribulokinase: 133854297.

## Further reactions
* Oxaloacetate => Phosphoenolpyruvate. ATP + Oxaloacetate <=> ADP + Phosphoenolpyruvate + CO2 (R00341, EC 4.1.1.49). Catalysed by phosphoenolpyruvate carboxykinase (ATP): 133851335, 133870554.

## Modules complete in this genome
* C4-dicarboxylic acid cycle, phosphoenolpyruvate carboxykinase type (M00170)
* C4-dicarboxylic acid cycle, NAD - malic enzyme type (M00171)
* C4-dicarboxylic acid cycle, NADP - malic enzyme type (M00172)
* CAM (Crassulacean acid metabolism), dark (M00168)
* CAM (Crassulacean acid metabolism), light (M00169)
